A KEGG organism pathway
Organism: Anguilla rostrata (American eel) (Eukaryotes > Animals > Fishes > other Teleostei)
Derived from the reference map by orthology, which does not show that the pathway is active here.

Genes:
* 135236966: coxsackievirus and adenovirus receptor [K06788]
* 135238921: coxsackievirus and adenovirus receptor [K06788]
* vsig8b (135261339): coxsackievirus and adenovirus receptor [K06788]
* cxadr (135263869): coxsackievirus and adenovirus receptor [K06788]

This pathway is Virion - Adenovirus - Anguilla rostrata (American eel).
KEGG pathway arot03267
Class: Genetic Information Processing > Information processing in viruses
